Organism: Barnesiella intestinihominis YIT 11860. Proteins placed by automatic annotation (unreviewed entries).

Sub-pathway: N(2)-acetyl-L-ornithine from L-glutamate
Step 2 of 4: acetylglutamate kinase (EC 2.7.2.8). Genes: argB (HMPREF9448_02489, K0XEI8)
  N-acetyl-L-glutamate + ATP = N-acetyl-L-glutamyl 5-phosphate + ADP [RHEA:14629]
Step 3 of 4: N-acetyl-gamma-glutamyl-phosphate reductase (EC 1.2.1.38). Genes: argC (HMPREF9448_02264, K0XG70)
  N-acetyl-L-glutamate 5-semialdehyde + phosphate + NADP(+) = N-acetyl-L-glutamyl 5-phosphate + NADPH + H(+) [RHEA:21588]

Sub-pathway: carbamoyl phosphate from bicarbonate
Step 1 of 1: carbamoyl-phosphate synthase (glutamine-hydrolyzing) (EC 6.3.5.5). Genes: carA (HMPREF9448_01610, K0WX04)
  hydrogencarbonate + L-glutamine + 2 ATP + H2O = carbamoyl phosphate + L-glutamate + 2 ADP + phosphate + 2 H(+) [RHEA:18633]
  L-glutamine + H2O = L-glutamate + NH4(+) [RHEA:15889]

Sub-pathway: L-arginine from L-ornithine and carbamoyl phosphate
Step 3 of 3: argininosuccinate lyase (EC 4.3.2.1). Genes: HMPREF9448_01992 (K0WVJ6)
  2-(N(omega)-L-arginino)succinate = fumarate + L-arginine [RHEA:24020]

Not placed at a step:
Member: N-succinylornithine carbamoyltransferase (EC 2.1.3.11). Genes: argF' (HMPREF9448_02431, K0WW91)
  N(2)-succinyl-L-ornithine + carbamoyl phosphate = N(2)-succinyl-L-citrulline + phosphate + H(+) [RHEA:25884]
Other members. Genes: argR (HMPREF9448_02261, K0WUE1), HMPREF9448_02263 (K0X5F0)

Pathway: L-arginine biosynthesis (amino-acid biosynthesis) in Barnesiella intestinihominis YIT 11860.
